Protein homeostasis > autophagy > phagophore expansion > membrane shuttling > ATG9-2-18 membrane-recruiting complex > component ATG9
Oryza sativa Japonica Group, MapMan bin assignment (MapMan store resource 541)

Identifier: 19.3.3.5.1.1
Parent bin: Protein homeostasis > autophagy > phagophore expansion > membrane shuttling > ATG9-2-18 membrane-recruiting complex

Genes assigned to this bin (2):
- LOC4332250 (autophagy-related protein 9)
- LOC107275726 (autophagy-related protein 9)
